MapMan bin: Protein homeostasis > protein quality control > ER Quality Control (ERQC) machinery > BiP chaperone system
Species: Miscanthus sinensis
Database: MapMan bin assignment (PLAZA 5.0)
Identifier: 19.1.1.2
Parent bin: Protein homeostasis > protein quality control > ER Quality Control (ERQC) machinery
Child terms with annotated genes: Protein homeostasis > protein quality control > ER Quality Control (ERQC) machinery > BiP chaperone system > ERdj3B-BiP-SDF2 chaperone complex (12); Protein homeostasis > protein quality control > ER Quality Control (ERQC) machinery > BiP chaperone system > co-chaperone (ERdj3a) (2); Protein homeostasis > protein quality control > ER Quality Control (ERQC) machinery > BiP chaperone system > co-chaperone (P58/ERdj6) (2); Protein homeostasis > protein quality control > ER Quality Control (ERQC) machinery > BiP chaperone system > co-chaperone (ERdj7) (2); Protein homeostasis > protein quality control > ER Quality Control (ERQC) machinery > BiP chaperone system > nucleotide exchange factor (Grp170) (2); Protein homeostasis > protein quality control > ER Quality Control (ERQC) machinery > BiP chaperone system > nucleotide exchange factor (Sil1) (4)

Protein homeostasis > protein quality control > ER Quality Control (ERQC) machinery > BiP chaperone system > ERdj3B-BiP-SDF2 chaperone complex (12):
- Misin13G116900
- Misin07G299900
- Misin17G081800
- Misin16G061600
- Misin18G230500
- Misin16G064900
- Misin06G138200
- Misin17G081700
- Misin07G334900
- Misin19G271900
- Misin16G064800
- Misin17G062400

Protein homeostasis > protein quality control > ER Quality Control (ERQC) machinery > BiP chaperone system > co-chaperone (ERdj3a) (2):
- Misin01G383300
- MisinT049900

Protein homeostasis > protein quality control > ER Quality Control (ERQC) machinery > BiP chaperone system > co-chaperone (P58/ERdj6) (2):
MisinT100800 MisinT007300

Protein homeostasis > protein quality control > ER Quality Control (ERQC) machinery > BiP chaperone system > co-chaperone (ERdj7) (2):
Misin08G268500, Misin07G498400

Protein homeostasis > protein quality control > ER Quality Control (ERQC) machinery > BiP chaperone system > nucleotide exchange factor (Grp170) (2):
Misin07G464400, Misin08G259200

Protein homeostasis > protein quality control > ER Quality Control (ERQC) machinery > BiP chaperone system > nucleotide exchange factor (Sil1) (4):
- Misin03G134600
- Misin03G223300
- Misin04G156000
- Misin04G244300
